ACTR3C
Organism: Homo sapiens
Evidence: text mining, prediction, high-throughput screens or automatic expansion of pathway diagrams; not curated as such by hand
Identifier: Q9C0K3
Protein name: Actin-related protein 3C

Text-mined or predicted regulation:
Transcription factors without a cited paper, each regulates transcription of ACTR3C: CEBPA, CTCF, FOS, FOXA1, GATA3, TFAP2C, VDR, ZNF263 [PAZAR, DoRothEA confidence D]; SOX9 [ReMap, DoRothEA confidence D]; STAT1 [HOCOMOCO, PAZAR, DoRothEA confidence C]; ZBTB7A [ENCODE-proximal]

Intercellular roles and location: intracellular